A KEGG organism pathway
Organism: Myotis myotis (greater mouse-eared bat) (Eukaryotes > Animals > Mammals > Chiroptera)
Projected from a reference pathway through KEGG orthologs, so not all of it need apply to this organism.

Interactions and regulation (reference wiring, genes placed by orthology)
- Key: -> activation, -| inhibition, => induced expression, =| repressed expression, --- binding, -+- dissociation, ..> indirect effect, -/- lost interaction, ... state change.
- UDP-N-acetyl-alpha-D-glucosamine -> CAMK2D group (CAMK2D, CAMK2A, CAMK2B, CAMK2G); TNNI3; PLN
- UDP-N-acetyl-alpha-D-glucosamine -| SP1
- CAMK2D group -> RYR2
- SP1 -> ATP2A1/ATP2A3/ATP2A2 (indirect effect)
- PRKCB -> NFKB1/RELA (indirect effect)
- NFKB1/RELA => MMP2/MMP9; COL1A2/COL1A1/COL3A1; TGFB1/TGFB2/TGFB3
- NFKB1/RELA -> AGT; REN; CMA1 (indirect effect)
- [Protein]-N(epsilon)-(carboxymethyl)lysine/[Protein]-N(epsilon)-(carboxyethyl)lysine/[Protein]-pyrraline -> NFKB1/RELA (indirect effect)
- [Protein]-N(epsilon)-(carboxymethyl)lysine/[Protein]-N(epsilon)-(carboxyethyl)lysine/[Protein]-pyrraline -> AGER
- AGER -> MAPK11/MAPK13/MAPK14; the complex of CYBB + 118674356 [CYBA] + NCF1 + NCF2 + RAC1/RAC2 + NCF4; NFKB1/RELA; MAPK9 group (MAPK9, MAPK10, MAPK8, 118652068 [JNK]) (indirect effect)
- REN -> Angiotensin I
- Hydrogen peroxide/Superoxide -> NFKB1/RELA (indirect effect)
- CMA1 -> Angiotensin II
- AGTR1 -> the complex of CYBB + 118674356 [CYBA] + NCF1 + NCF2 + RAC1/RAC2 + NCF4 (indirect effect)
- Fatty acid -> PPARA
- PPARA => CPT1B; PDK3 group (PDK3, PDK4, PDK2, 118671355 [PDK2_3_4]); CD36
- 118659596 [INS]/118659608 [INS]/118659612 [INS] -> INSR
- INSR -> IRS1 (phosphorylation)
- IRS1 -/- PIK3CB group (PIK3CB, PIK3CA, PIK3CD, PIK3R1, PIK3R2, 118675217 [PIK3R1_2_3])
- PIK3CB group -/- Phosphatidylinositol-3,4,5-trisphosphate
- Phosphatidylinositol-3,4,5-trisphosphate -> AKT1/AKT2/AKT3
- AKT1/AKT2/AKT3 -> MTOR (indirect effect)
- AKT1/AKT2/AKT3 -> TBC1D4 (phosphorylation)
- AKT1/AKT2/AKT3 -/- GSK3B
- GSK3B -| GYS2/GYS1 (phosphorylation)
- GYS2/GYS1 -> Starch
- PTEN/118677363 [PTEN] -| Phosphatidylinositol-3,4,5-trisphosphate (dephosphorylation)
- N-Acylsphingosine -> PRKCA/PRKCD; PTPA; PPP1CA group (PPP1CA, PPP1CB, PPP1CC, 118666814 [PPP1C]); CTSD; PRKCZ
- PRKCA/PRKCD -| IRS1 (phosphorylation)
- PDK3 group -| PDHA1/PDHA2/PDHB
- Hydrogen peroxide -> VDAC1 group (VDAC1, VDAC2, VDAC3, SLC25A4, SLC25A5, SLC25A6, SLC25A31, PPIF, 118650249 [SLC25A4S], 118652084 [SLC25A4S], 118665676 [SLC25A4S])
- Hydrogen peroxide/Superoxide -> PRKCA/PRKCB/PRKCG (indirect effect)
- PRKCA/PRKCB/PRKCG -| NOS3 (indirect effect)
- NOS3 -> Nitric oxide
- UDP-N-acetyl-alpha-D-glucosamine -| NOS3
- PARP1 -| GAPDH/118662819 [GAPDH]/118663422 [GAPDH]
- TGFB1/TGFB2/TGFB3 -> TGFBR1/TGFBR2
- TGFBR1/TGFBR2 -> SMAD2/SMAD3
- SMAD2/SMAD3 => TGFB1/TGFB2/TGFB3; COL1A2/COL1A1/COL3A1; MMP2/MMP9
- ACE -> Angiotensin II
- Angiotensin II -> AGTR1
- AGTR1 -> PLCB2 group (PLCB2, PLCB1, PLCB4, PLCB3) (indirect effect)
- D-Glucose -> PRKCB (indirect effect)
- PRKCB -> TGFB1/TGFB2/TGFB3; COL1A2/COL1A1/COL3A1; MMP2/MMP9 (indirect effect)
- Diacylglycerol -> PLCB2 group; PRKCB
- D-Glucose -| G6PD/118671229 [G6PD] (indirect effect)
- G6PD/118671229 [G6PD] -/- NADPH
- GSR -/- Glutathione

Genes
- G6PD (118653689): glucose-6-phosphate 1-dehydrogenase isoform X1 [K00036; EC 1.1.1.49, 1.1.1.363]
- 118671229: glucose-6-phosphate 1-dehydrogenase-like [K00036; EC 1.1.1.49, 1.1.1.363]
- GAPDH (118649503): glyceraldehyde-3-phosphate dehydrogenase [K00134; EC 1.2.1.12]
- 118662819: glyceraldehyde-3-phosphate dehydrogenase-like [K00134; EC 1.2.1.12]
- 118663422: glyceraldehyde-3-phosphate dehydrogenase-like [K00134; EC 1.2.1.12]
- PDHA1 (118653930): pyruvate dehydrogenase E1 component subunit alpha, somatic form, mitochondrial [K00161; EC 1.2.4.1]
- PDHA2 (118655527): pyruvate dehydrogenase E1 component subunit alpha, testis-specific form, mitochondrial isoform X1 [K00161; EC 1.2.4.1]
- PDHB (118667939): pyruvate dehydrogenase E1 component subunit beta, mitochondrial isoform X1 [K00162; EC 1.2.4.1]
- SDHA (118655921): succinate dehydrogenase [ubiquinone] flavoprotein subunit, mitochondrial [K00234; EC 1.3.5.1]
- 118670565: succinate dehydrogenase [ubiquinone] iron-sulfur subunit, mitochondrial-like [K00235; EC 1.3.5.1]
- SDHB (118676311): succinate dehydrogenase [ubiquinone] iron-sulfur subunit, mitochondrial isoform X1 [K00235; EC 1.3.5.1]
- SDHC (118672944): succinate dehydrogenase cytochrome b560 subunit, mitochondrial isoform X1 [K00236]
- SDHD (118664349): succinate dehydrogenase [ubiquinone] cytochrome b small subunit, mitochondrial isoform X1 [K00237]
- GSR (118650808): glutathione reductase, mitochondrial isoform X1 [K00383; EC 1.8.1.7]
- 118674548: cytochrome b-c1 complex subunit Rieske, mitochondrial [K00411; EC 7.1.1.8]
- CYTB (26889534): cytochrome b [K00412]
- 118653082: ubiquinol-cytochrome c reductase cytochrome c1 subunit [K00413]
- 118658381: ubiquinol-cytochrome c reductase cytochrome c1 subunit [K00413]
- 118676147: ubiquinol-cytochrome c reductase cytochrome c1 subunit [K00413]
- 118668510: cytochrome b-c1 complex subunit 1, mitochondrial [K00414]
- 118656194: cytochrome b-c1 complex subunit 2, mitochondrial isoform X1 [K00415]
- 118677282: ubiquinol-cytochrome c reductase subunit 6 [K00416]
- 118658665: ubiquinol-cytochrome c reductase subunit 7 [K00417]
- 118670644: ubiquinol-cytochrome c reductase subunit 7 [K00417]
- 118658647: ubiquinol-cytochrome c reductase subunit 8 [K00418]
- 118678367: ubiquinol-cytochrome c reductase subunit 9 [K00419]
- 118658907: ubiquinol-cytochrome c reductase subunit 10 [K00420]
- 118678145: ubiquinol-cytochrome c reductase subunit 10 [K00420]
- GYS2 (118651519): glycogen [starch] synthase, liver isoform X1 [K00693; EC 2.4.1.11]
- GYS1 (118655404): glycogen [starch] synthase, muscle [K00693; EC 2.4.1.11]
- GFPT2 (118658272): glutamine--fructose-6-phosphate aminotransferase [isomerizing] 2 [K00820; EC 2.6.1.16]
- GFPT1 (118668905): glutamine--fructose-6-phosphate aminotransferase [isomerizing] 1 isoform X1 [K00820; EC 2.6.1.16]
- PDK3 (118653855): pyruvate dehydrogenase kinase, isozyme 3 isoform X1 [K00898; EC 2.7.11.2]
- PDK4 (118666200): pyruvate dehydrogenase kinase, isozyme 4 [K00898; EC 2.7.11.2]
- PDK2 (118671292): pyruvate dehydrogenase kinase, isozyme 2 [K00898; EC 2.7.11.2]
- 118671355: pyruvate dehydrogenase (acetyl-transferring) kinase isozyme 3, mitochondrial-like [K00898; EC 2.7.11.2]
- PIK3CB (118668125): phosphatidylinositol 4,5-bisphosphate 3-kinase catalytic subunit beta isoform isoform X1 [K00922; EC 2.7.1.153]
- PIK3CA (118675045): phosphatidylinositol 4,5-bisphosphate 3-kinase catalytic subunit alpha isoform isoform X1 [K00922; EC 2.7.1.153]
- PIK3CD (118677590): phosphatidylinositol 4,5-bisphosphate 3-kinase catalytic subunit delta isoform isoform X1 [K00922; EC 2.7.1.153]
- PTEN (118670001): phosphatidylinositol 3,4,5-trisphosphate 3-phosphatase and dual-specificity protein phosphatase PTEN isoform X1 [K01110; EC 3.1.3.16, 3.1.3.48, 3.1.3.67]
- 118677363: LOW QUALITY PROTEIN: phosphatidylinositol 3,4,5-trisphosphate 3-phosphatase and dual-specificity protein phosphatase PTEN-like [K01110; EC 3.1.3.16, 3.1.3.48, 3.1.3.67]
- ACE (118671818): angiotensin-converting enzyme isoform X1 [K01283; EC 3.4.15.1]
- CMA1 (118678514): chymase [K01329; EC 3.4.21.39]
- CTSD (118659594): cathepsin D [K01379; EC 3.4.23.5]
- REN (118673786): renin [K01380; EC 3.4.23.15]
- MMP2 (118674505): 72 kDa type IV collagenase [K01398; EC 3.4.24.24]
- MMP9 (118663534): matrix metalloproteinase-9 [K01403; EC 3.4.24.35]
- ATP8 (26889528): ATP synthase F0 subunit 8 [K02125]
- ATP6 (26889504): ATP synthase F0 subunit 6 [K02126]
- ATP5PB (118672708): ATP synthase F(0) complex subunit B1, mitochondrial [K02127]
- ATP5MC2 (118651236): ATP synthase F(0) complex subunit C2, mitochondrial isoform X1 [K02128]
- 118657855: F-type H+-transporting ATPase subunit c [K02128]
- ATP5MC3 (118661898): ATP synthase F(0) complex subunit C3, mitochondrial [K02128]
- 118663441: F-type H+-transporting ATPase subunit c [K02128]
- 118670790: F-type H+-transporting ATPase subunit c [K02128]
- ATP5MC1 (118671931): ATP synthase F(0) complex subunit C1, mitochondrial isoform X1 [K02128]
- 118655681: F-type H+-transporting ATPase subunit 6 [K02131]
- ATP5PF (118675387): ATP synthase-coupling factor 6, mitochondrial [K02131]
- ATP5F1A (118662999): ATP synthase subunit alpha, mitochondrial [K02132]
- ATP5F1B (118650906): ATP synthase subunit beta, mitochondrial [K02133; EC 7.1.2.2]
- 118649386: F-type H+-transporting ATPase subunit delta [K02134]
- ATP5F1D (118659348): ATP synthase subunit delta, mitochondrial [K02134]
- ATP5F1E (118662963): ATP synthase subunit epsilon, mitochondrial [K02135]
- 118672074: F-type H+-transporting ATPase subunit epsilon [K02135]
- ATP5F1C (118672118): ATP synthase subunit gamma, mitochondrial isoform X1 [K02136]
- ATP5PO (118676997): ATP synthase subunit O, mitochondrial [K02137]
- 118665670: F-type H+-transporting ATPase subunit d [K02138]
- ATP5PD (118671446): ATP synthase subunit d, mitochondrial [K02138]
- COX1 (26889525): cytochrome c oxidase subunit I [K02256; EC 7.1.1.9]
- COX2 (26889527): cytochrome c oxidase subunit II [K02261]
- COX3 (26889505): cytochrome c oxidase subunit III [K02262]
- 118663651: cytochrome c oxidase subunit 4 [K02263]
- 118674112: cytochrome c oxidase subunit 4 [K02263]
- 118675843: cytochrome c oxidase subunit 5a [K02264]
- 118676017: cytochrome c oxidase subunit 5a [K02264]
- 118652480: cytochrome c oxidase subunit 5b [K02265]
- 118656385: cytochrome c oxidase subunit 6a [K02266]
- 118657409: cytochrome c oxidase subunit 6a [K02266]
- 118678114: cytochrome c oxidase subunit 6a [K02266]
- 118655199: cytochrome c oxidase subunit 6b [K02267]
- 118666421: cytochrome c oxidase subunit 6b [K02267]
- 118669352: cytochrome c oxidase subunit 6b [K02267]
- 118674654: cytochrome c oxidase subunit 6b [K02267]
- 118670671: cytochrome c oxidase subunit 6c [K02268]
- 118671315: cytochrome c oxidase subunit 6c [K02268]
- 118660137: cytochrome c oxidase subunit 7a [K02270]
- COX7A2L (118669062): cytochrome c oxidase subunit 7a [K02270]
- 118674194: cytochrome c oxidase subunit 7a [K02270]
- 118651610: cytochrome c oxidase subunit 7b [K02271]
- 118654460: cytochrome c oxidase subunit 7b [K02271]
- 118656735: cytochrome c oxidase subunit 7c [K02272]
- 118665381: cytochrome c oxidase subunit 8 [K02273]
- NFKB1 (118671867): nuclear factor NF-kappa-B p105 subunit isoform X1 [K02580]
- PIK3R1 (118656203): phosphatidylinositol 3-kinase regulatory subunit alpha isoform X1 [K02649]
- PIK3R2 (118657573): phosphatidylinositol 3-kinase regulatory subunit beta isoform X1 [K02649]
- 118675217: phosphatidylinositol 3-kinase regulatory subunit gamma isoform X1 [K02649]
- PRKCA (118671569): protein kinase C alpha type isoform X1 [K02677; EC 2.7.11.13]
- GSK3B (118675932): glycogen synthase kinase-3 beta isoform X1 [K03083; EC 2.7.11.26]
- ND1 (26889517): NADH dehydrogenase subunit 1 [K03878; EC 7.1.1.2]
- ND2 (26889520): NADH dehydrogenase subunit 2 [K03879; EC 7.1.1.2]
- ND3 (26889529): NADH dehydrogenase subunit 3 [K03880; EC 7.1.1.2]
- ND4 (26889508): NADH dehydrogenase subunit 4 [K03881; EC 7.1.1.2]
- ND4L (26889530): NADH dehydrogenase subunit 4L [K03882; EC 7.1.1.2]
- ND5 (26889533): NADH dehydrogenase subunit 5 [K03883; EC 7.1.1.2]
- ND6 (26889510): NADH dehydrogenase subunit 6 [K03884; EC 7.1.1.2]
- NDUFS1 (118661169): NADH-ubiquinone oxidoreductase 75 kDa subunit, mitochondrial [K03934; EC 7.1.1.2]
- NDUFS2 (118672885): NADH dehydrogenase [ubiquinone] iron-sulfur protein 2, mitochondrial [K03935; EC 7.1.1.2]
- NDUFS3 (118665049): NADH dehydrogenase [ubiquinone] iron-sulfur protein 3, mitochondrial isoform X1 [K03936; EC 7.1.1.2]
- NDUFS4 (118656177): NADH dehydrogenase [ubiquinone] iron-sulfur protein 4, mitochondrial isoform X1 [K03937]
- NDUFS6 (118656173): NADH dehydrogenase [ubiquinone] iron-sulfur protein 6, mitochondrial [K03939]
- NDUFS7 (118658662): NADH dehydrogenase [ubiquinone] iron-sulfur protein 7, mitochondrial [K03940; EC 7.1.1.2]
- NDUFS8 (118665205): NADH dehydrogenase [ubiquinone] iron-sulfur protein 8, mitochondrial [K03941; EC 7.1.1.2]
- NDUFV1 (118665210): NADH dehydrogenase [ubiquinone] flavoprotein 1, mitochondrial [K03942; EC 7.1.1.2]
- NDUFV2 (118663528): NADH dehydrogenase [ubiquinone] flavoprotein 2, mitochondrial [K03943; EC 7.1.1.2]
- NDUFV3 (118676864): NADH dehydrogenase [ubiquinone] flavoprotein 3, mitochondrial isoform X1 [K03944]
- 118653714: NADH dehydrogenase (ubiquinone) 1 alpha subcomplex subunit 1 [K03945]
- NDUFA1 (118653841): NADH dehydrogenase [ubiquinone] 1 alpha subcomplex subunit 1 [K03945]
- 118658680: NADH dehydrogenase (ubiquinone) 1 alpha subcomplex subunit 1 [K03945]
- NDUFA2 (118659276): NADH dehydrogenase [ubiquinone] 1 alpha subcomplex subunit 2 [K03946]
- COXFA4L2 (118651524): NADH dehydrogenase [ubiquinone] 1 alpha subcomplex subunit 4-like 2 [K03948]
- 118659978: NADH dehydrogenase (ubiquinone) 1 alpha subcomplex subunit 4 [K03948]
- COXFA4 (118666177): cytochrome c oxidase subunit NDUFA4 [K03948]
- NDUFA5 (118666453): NADH dehydrogenase [ubiquinone] 1 alpha subcomplex subunit 5 isoform X1 [K03949]
- NDUFA6 (118651854): NADH dehydrogenase [ubiquinone] 1 alpha subcomplex subunit 6 [K03950]
- 118674353: NADH dehydrogenase (ubiquinone) 1 alpha subcomplex subunit 6 [K03950]
- NDUFA7 (118659198): NADH dehydrogenase [ubiquinone] 1 alpha subcomplex subunit 7 [K03951]
- NDUFA8 (118667132): NADH dehydrogenase [ubiquinone] 1 alpha subcomplex subunit 8 isoform X1 [K03952]
- NDUFA9 (118650282): NADH dehydrogenase [ubiquinone] 1 alpha subcomplex subunit 9, mitochondrial isoform X1 [K03953]
- 118677633: NADH dehydrogenase (ubiquinone) 1 alpha subcomplex subunit 9 [K03953]
- NDUFA10 (118661392): NADH dehydrogenase [ubiquinone] 1 alpha subcomplex subunit 10, mitochondrial isoform X1 [K03954]
- NDUFAB1 (118656414): acyl carrier protein, mitochondrial [K03955]
- NDUFA11 (118658957): NADH dehydrogenase [ubiquinone] 1 alpha subcomplex subunit 11 [K03956]
- NDUFB1 (118659585): NADH dehydrogenase [ubiquinone] 1 beta subcomplex subunit 1 [K03957]
- NDUFB2 (118666341): NADH dehydrogenase [ubiquinone] 1 beta subcomplex subunit 2, mitochondrial [K03958]
- NDUFB3 (118661238): NADH dehydrogenase [ubiquinone] 1 beta subcomplex subunit 3 [K03959]
- NDUFB4 (118676920): NADH dehydrogenase [ubiquinone] 1 beta subcomplex subunit 4 [K03960]
- NDUFB5 (118676944): NADH dehydrogenase [ubiquinone] 1 beta subcomplex subunit 5, mitochondrial [K03961]
- NDUFB6 (118667403): NADH dehydrogenase [ubiquinone] 1 beta subcomplex subunit 6 isoform X1 [K03962]
- NDUFB7 (118652705): LOW QUALITY PROTEIN: NADH dehydrogenase [ubiquinone] 1 beta subcomplex subunit 7 [K03963]
- NDUFB8 (118669847): NADH dehydrogenase [ubiquinone] 1 beta subcomplex subunit 8, mitochondrial [K03964]
- NDUFB9 (118670981): NADH dehydrogenase [ubiquinone] 1 beta subcomplex subunit 9 isoform X1 [K03965]
- NDUFB10 (118656353): NADH dehydrogenase [ubiquinone] 1 beta subcomplex subunit 10 [K03966]
- NDUFC1 (118659095): NADH dehydrogenase [ubiquinone] 1 subunit C1, mitochondrial [K03967]
- NDUFC2 (118664595): NADH dehydrogenase [ubiquinone] 1 subunit C2 [K03968]
- AGTR1 (118677044): type-1 angiotensin II receptor [K04166]
- TGFBR2 (118668257): TGF-beta receptor type-2 [K04388; EC 2.7.11.30]
- RAC1 (118657696): ras-related C3 botulinum toxin substrate 1 isoform X1 [K04392]
- 118652068: mitogen-activated protein kinase 9-like [K04440; EC 2.7.11.24]
- MAPK9 (118657754): mitogen-activated protein kinase 9 isoform X1 [K04440; EC 2.7.11.24]
- MAPK10 (118670993): mitogen-activated protein kinase 10 isoform X1 [K04440; EC 2.7.11.24]
- MAPK8 (118679322): mitogen-activated protein kinase 8 isoform X1 [K04440; EC 2.7.11.24]
- MAPK11 (118657384): mitogen-activated protein kinase 11 isoform X1 [K04441; EC 2.7.11.24]
- MAPK13 (118660246): mitogen-activated protein kinase 13 [K04441; EC 2.7.11.24]
- MAPK14 (118660247): mitogen-activated protein kinase 14 isoform X1 [K04441; EC 2.7.11.24]
- AKT1 (118655031): RAC-alpha serine/threonine-protein kinase isoform X1 [K04456; EC 2.7.11.1]
- AKT2 (118674834): RAC-beta serine/threonine-protein kinase [K04456; EC 2.7.11.1]
- AKT3 (118678909): RAC-gamma serine/threonine-protein kinase isoform X1 [K04456; EC 2.7.11.1]
- SMAD2 (118662725): mothers against decapentaplegic homolog 2 isoform X1 [K04500]
- CAMK2D (118652970): calcium/calmodulin-dependent protein kinase type II subunit delta isoform X1 [K04515; EC 2.7.11.17]
- CAMK2A (118658714): calcium/calmodulin-dependent protein kinase type II subunit alpha isoform X1 [K04515; EC 2.7.11.17]
- CAMK2B (118665863): calcium/calmodulin-dependent protein kinase type II subunit beta isoform X1 [K04515; EC 2.7.11.17]
- CAMK2G (118670159): calcium/calmodulin-dependent protein kinase type II subunit gamma isoform X1 [K04515; EC 2.7.11.17]
- 118659596: insulin [K04526]
- 118659608: insulin [K04526]
- 118659612: insulin [K04526]
- INSR (118659286): insulin receptor isoform X1 [K04527; EC 2.7.10.1]
- TGFBR1 (118667263): TGF-beta receptor type-1 isoform X1 [K04674; EC 2.7.11.30]
- SP1 (118650196): transcription factor Sp1 [K04684]
- RELA (118665292): transcription factor p65 [K04735]
- RYR2 (118678796): ryanodine receptor 2 isoform X1 [K04962]
- PLN (118659793): phospholamban [K05852]
- ATP2A1 (118652876): sarcoplasmic/endoplasmic reticulum calcium ATPase 1 isoform X1 [K05853; EC 7.2.2.10]
- ATP2A3 (118672007): sarcoplasmic/endoplasmic reticulum calcium ATPase 3 isoform X1 [K05853; EC 7.2.2.10]
- ATP2A2 (118678179): sarcoplasmic/endoplasmic reticulum calcium ATPase 2 [K05853; EC 7.2.2.10]
- PLCB2 (118649794): 1-phosphatidylinositol 4,5-bisphosphate phosphodiesterase beta-2 isoform X1 [K05858; EC 3.1.4.11]
- PLCB1 (118663015): 1-phosphatidylinositol 4,5-bisphosphate phosphodiesterase beta-1 isoform X1 [K05858; EC 3.1.4.11]
- PLCB4 (118663147): 1-phosphatidylinositol 4,5-bisphosphate phosphodiesterase beta-4 isoform X1 [K05858; EC 3.1.4.11]
- PLCB3 (118665361): 1-phosphatidylinositol 4,5-bisphosphate phosphodiesterase beta-3 [K05858; EC 3.1.4.11]
- VDAC1 (118658112): voltage-dependent anion-selective channel protein 1 [K05862]
- 118650249: solute carrier family 25 (mitochondrial adenine nucleotide translocator), member 4/5/6/31 [K05863]
- SLC25A4 (118651243): ADP/ATP translocase 1 [K05863]
- 118652084: solute carrier family 25 (mitochondrial adenine nucleotide translocator), member 4/5/6/31 [K05863]
- SLC25A5 (118654152): ADP/ATP translocase 2 [K05863]
- SLC25A6 (118657293): ADP/ATP translocase 3 [K05863]
- SLC25A31 (118659237): ADP/ATP translocase 4 [K05863]
- 118665676: solute carrier family 25 (mitochondrial adenine nucleotide translocator), member 4/5/6/31 [K05863]
- PRKCD (118667983): protein kinase C delta type isoform X1 [K06068; EC 2.7.11.13]
- COL1A2 (118666213): collagen alpha-2(I) chain [K06236]
- COL1A1 (118671908): collagen alpha-1(I) chain [K06236]
- CD36 (118666052): platelet glycoprotein 4 [K06259]
- PPP1CA (118665223): serine/threonine-protein phosphatase PP1-alpha catalytic subunit [K06269; EC 3.1.3.16]
- 118666814: serine/threonine-protein phosphatase PP1-gamma catalytic subunit A-like [K06269; EC 3.1.3.16]
- PPP1CB (118669147): serine/threonine-protein phosphatase PP1-beta catalytic subunit isoform X1 [K06269; EC 3.1.3.16]
- PPP1CC (118678222): serine/threonine-protein phosphatase PP1-gamma catalytic subunit [K06269; EC 3.1.3.16]
- SLC2A4 (118672052): solute carrier family 2, facilitated glucose transporter member 4 isoform X1 [K07191]
- MTOR (118675322): serine/threonine-protein kinase mTOR isoform X1 [K07203; EC 2.7.11.1]
- PPARA (118651250): peroxisome proliferator-activated receptor alpha isoform X1 [K07294]
- SLC2A1 (118675371): solute carrier family 2, facilitated glucose transporter member 1 [K07299]
- RAC2 (118651367): ras-related C3 botulinum toxin substrate 2 [K07860]
- 118674356: cytochrome b-245 light chain isoform X1 [K08009]
- NCF2 (118673121): neutrophil cytosol factor 2 [K08010]
- NCF1 (118656018): neutrophil cytosol factor 1 [K08011]
- NCF4 (118651703): neutrophil cytosol factor 4 [K08012]
- CPT2 (118676036): carnitine O-palmitoyltransferase 2, mitochondrial isoform X1 [K08766; EC 2.3.1.21]
- PPIF (118670193): peptidyl-prolyl cis-trans isomerase F, mitochondrial [K09565; EC 5.2.1.8]
- AGT (118678933): angiotensinogen [K09821]
- NDUFB11 (118653795): NADH dehydrogenase [ubiquinone] 1 beta subcomplex subunit 11, mitochondrial [K11351]
- NDUFA12 (118651305): NADH dehydrogenase [ubiquinone] 1 alpha subcomplex subunit 12 [K11352]
- NDUFA13 (118658191): NADH dehydrogenase [ubiquinone] 1 alpha subcomplex subunit 13 [K11353]
- TNNI3 (118655187): troponin I, cardiac muscle [K12044]
- NOS3 (118679429): nitric oxide synthase, endothelial [K13242; EC 1.14.13.39]
- TGFB1 (118674276): transforming growth factor beta-1 proprotein isoform X1 [K13375]
- TGFB2 (118678846): transforming growth factor beta-2 proprotein isoform X1 [K13376]
- TGFB3 (118658350): transforming growth factor beta-3 proprotein [K13377]
- VDAC2 (118670177): voltage-dependent anion-selective channel protein 2 isoform X1 [K15040]
- VDAC3 (118650915): voltage-dependent anion-selective channel protein 3 isoform X1 [K15041]
- IRS1 (118661524): insulin receptor substrate 1 [K16172]
- PTPA (118666978): serine/threonine-protein phosphatase 2A activator [K17605]
- TBC1D4 (118651779): TBC1 domain family member 4 isoform X1 [K17902]
- PRKCZ (118655597): protein kinase C zeta type isoform X1 [K18952; EC 2.7.11.13]
- CPT1B (118657394): carnitine O-palmitoyltransferase 1, muscle isoform isoform X1 [K19523; EC 2.3.1.21]
- PRKCB (118655815): protein kinase C beta type isoform X1 [K19662; EC 2.7.11.13]
- PRKCG (118660957): protein kinase C gamma type [K19663; EC 2.7.11.13]
- COL3A1 (118661598): collagen alpha-1(III) chain [K19720]
- AGER (118679606): advanced glycosylation end product-specific receptor [K19722]
- CYBB (118653335): cytochrome b-245 heavy chain [K21421; EC 1.-.-.-]
- MPC2 (118673149): mitochondrial pyruvate carrier 2 [K22139]
- SMAD3 (118654312): mothers against decapentaplegic homolog 3 isoform X1 [K23605]
- PARP1 (118678822): poly [ADP-ribose] polymerase 1 [K24070; EC 2.4.2.30]

The pathway described above: Diabetic cardiomyopathy - Myotis myotis (greater mouse-eared bat)
KEGG pathway mmyo05415
Class: Human Diseases > Cardiovascular disease

Diabetic cardiomyopathy has been defined as left ventricular dysfunction that occurs among patients with diabetes mellitus independent of a recognized cause such as coronary artery disease or hypertension. The pathogenesis of diabetic cardiomyopathy broadly involves hyperglycemia, increased circulating fatty acids, and insulin resistance contributing to reactive oxygen species (ROS) generation, mitochondrial dysfunction, impaired calcium metabolism, Renin-Angiotensin System (RAS) activation, and altered substrate metabolism. These effects result in cardiac fibrosis, hypertrophy, cardiomyocyte death, contractile dysfunction, endothelial cell damage and eventually heart failure. In the process of cardiac fibrosis, cardiac fibroblasts are the final effector cell.
